UDP-alpha-D-glucuronate biosynthesis in Mucilaginibacter pedocola

Class: Nucleotide-sugar biosynthesis. Proteins placed by automatic annotation (unreviewed entries).

Sub-pathway: UDP-alpha-D-glucuronate from UDP-alpha-D-glucose
Step 1 of 1: UDP-glucose 6-dehydrogenase (EC 1.1.1.22). Genes: BC343_16360 (A0A1S9P835)
  UDP-alpha-D-glucose + 2 NAD(+) + H2O = UDP-alpha-D-glucuronate + 2 NADH + 3 H(+) [RHEA:23596]
